L-threonine biosynthesis in Peribacillus deserti

Class: Amino-acid biosynthesis. Proteins placed by automatic annotation (unreviewed entries).

Sub-pathway: L-threonine from L-aspartate
Step 1 of 5: aspartate kinase (EC 2.7.2.4). Genes: CUU66_09235 (A0A2N5M7A3), CUU66_01725 (A0A2N5MB63), CUU66_00145 (A0A2N5MBZ6)
  L-aspartate + ATP = 4-phospho-L-aspartate + ADP [RHEA:23776]
Step 2 of 5: aspartate-semialdehyde dehydrogenase (EC 1.2.1.11). Genes: asd (CUU66_01720, A0A2N5MB57)
  L-aspartate 4-semialdehyde + phosphate + NADP(+) = 4-phospho-L-aspartate + NADPH + H(+) [RHEA:24284]
Step 3 of 5: homoserine dehydrogenase (EC 1.1.1.3). Genes: CUU66_08215 (A0A2N5M7K5)
  L-homoserine + NADP(+) = L-aspartate 4-semialdehyde + NADPH + H(+) [RHEA:15761]
Step 4 of 5: homoserine kinase (EC 2.7.1.39). Genes: thrB (CUU66_08225, A0A2N5M7N3)
  L-homoserine + ATP = O-phospho-L-homoserine + ADP + H(+) [RHEA:13985]
Step 5 of 5: threonine synthase (EC 4.2.3.1). Genes: CUU66_08220 (A0A2N5M7I2)
  O-phospho-L-homoserine + H2O = L-threonine + phosphate [RHEA:10840]
